# RNA processing > organelle machinery > ribonuclease activities

Organism: Physcomitrium patens
Source: MapMan bin assignment (PLAZA 5.0)

RNA processing > organelle machinery > ribonuclease activities > polynucleotide phosphorylase (PNP) (3):
- LOC112274647 (polyribonucleotide nucleotidyltransferase 2, mitochondrial)
- LOC112283839 (putative polyribonucleotide nucleotidyltransferase 1, chloroplastic)
- Pp3c1_22150

RNA processing > organelle machinery > ribonuclease activities > exoribonuclease (RNase R) (1):
- LOC112291417 (ribonuclease II, chloroplastic/mitochondrial)

RNA processing > organelle machinery > ribonuclease activities > endoribonuclease (RNase E) (1):
- LOC112281423 (uncharacterized LOC112281423)

RNA processing > organelle machinery > ribonuclease activities > exo-/endoribonuclease (RNase J) (2):
LOC112273491, Pp3s42_180

RNA processing > organelle machinery > ribonuclease activities > endoribonuclease (CSP41) (3):
LOC141044538, LOC112280526, LOC112275182

RNA processing > organelle machinery > ribonuclease activities > exoribonuclease (ERIL) (1):
LOC112278225

RNA processing > organelle machinery > ribonuclease activities > endoribonuclease (RNC3/4) (1):
- LOC112291279 (uncharacterized LOC112291279)

RNA processing > organelle machinery > ribonuclease activities > endoribonuclease (YbeY) (1):
- LOC112292798 (endoribonuclease YBEY, chloroplastic)

Identifier: 16.11.1
Parent bin: RNA processing > organelle machinery
Child terms with annotated genes: RNA processing > organelle machinery > ribonuclease activities > polynucleotide phosphorylase (PNP) (3); RNA processing > organelle machinery > ribonuclease activities > exoribonuclease (RNase R) (1); RNA processing > organelle machinery > ribonuclease activities > endoribonuclease (RNase E) (1); RNA processing > organelle machinery > ribonuclease activities > exo-/endoribonuclease (RNase J) (2); RNA processing > organelle machinery > ribonuclease activities > endoribonuclease (CSP41) (3); RNA processing > organelle machinery > ribonuclease activities > exoribonuclease (ERIL) (1); RNA processing > organelle machinery > ribonuclease activities > endoribonuclease (RNC3/4) (1); RNA processing > organelle machinery > ribonuclease activities > endoribonuclease (YbeY) (1)
